Protein lipoylation via endogenous pathway in Izhakiella australiensis

Class: Protein modification. Proteins placed by automatic annotation (unreviewed entries).

Sub-pathway: protein N(6)-(lipoyl)lysine from octanoyl-[acyl-carrier-protein]
Step 1 of 2: lipoyl(octanoyl) transferase (EC 2.3.1.181). Genes: lipB (BTJ39_17005, A0A1S8YI94)
  octanoyl-[ACP] + L-lysyl-[protein] = N(6)-octanoyl-L-lysyl-[protein] + holo-[ACP] + H(+) [RHEA:17665]
Step 2 of 2: lipoyl synthase (EC 2.8.1.8). Genes: lipA (BTJ39_17000, A0A1S8YJ93)
  [[Fe-S] cluster scaffold protein carrying a second [4Fe-4S](2+) cluster] + N(6)-octanoyl-L-lysyl-[protein] + 2 oxidized [2Fe-2S]-[ferredoxin] + 2 S-adenosyl-L-methionine + 4 H(+) = [[Fe-S] cluster scaffold protein] + N(6)-[(R)-dihydrolipoyl]-L-lysyl-[protein] + 4 Fe(3+) + 2 hydrogen sulfide + 2 5'-deoxyadenosine + 2 L-methionine + 2 reduced [2Fe-2S]-[ferredoxin] [RHEA:16585]
